Organism: Gossypium trilobum. Proteins placed by automatic annotation (unreviewed entries).

Sub-pathway: AMP from adenine
Step 1 of 1: adenine phosphoribosyltransferase (EC 2.4.2.7). Genes: Gotri_009890 (A0A7J9ENV2), Gotri_005186 (A0A7J9EW65)
  AMP + diphosphate = 5-phospho-alpha-D-ribose 1-diphosphate + adenine [RHEA:16609]

Pathway: AMP biosynthesis via salvage pathway (purine metabolism) in Gossypium trilobum.
